Target: A6JC70
Organism: Rattus norvegicus (translated from human by orthology)
Identifier: A6JC70

Regulation collected from pathway and interaction resources:
- B0BMU5 induces transcription of A6JC70 [ExTRI, NTNU.Curated, Pavlidis2021; PMID 23417899]
- Ctnnb1 induces transcription of A6JC70 [Pavlidis2021; PMID 23417899]
- Lef1 induces transcription of A6JC70 [Pavlidis2021; PMID 23417899]